Membrane Lipid Metabolism in Carnobacterium mobile DSM 4848 MT37L
Subsystem of EMBL GEMs Carnobacterium mobile DSM 4848 MT37L, a genome-scale metabolic model of Carnobacterium mobile DSM 4848 MT37L. It holds 32 reactions and 10 genes.
The model file names no subsystems; reactions are grouped by the subsystem or pathway that their identifiers have in BiGG, VMH, KEGG or MetaCyc, so a group may be only a fragment of its pathway.

- Butanoyl-CoA + FAD ⇌ Crotonoyl-CoA + FADH2 in the cytosol. Acyl-CoA dehydrogenase (butanoyl-CoA) (EC 1.3.99.3), no gene assigned.
- (S)-3-Hydroxybutanoyl-CoA ⇌ Crotonoyl-CoA + H2O in the cytosol. 3-hydroxyacyl-CoA dehydratase (3-hydroxybutanoyl-CoA) (EC 4.2.1.55), no gene assigned.
- Tetradecenoyl-CoA (n-C14:1CoA) ⇌ Trans-Tetradec-2-enoyl-CoA in the cytosol. 3-cis-2-trans-enoyl-CoA isomerase (EC 5.3.3.8), encoded by WP_035031713.1.
- (S)-3-Hydroxytetradecanoyl-CoA ⇌ H2O + Trans-Tetradec-2-enoyl-CoA in the cytosol. 3-hydroxyacyl-CoA dehydratase (3-hydroxytetradecanoyl-CoA) (EC 4.2.1.74), no gene assigned.
- Hexadecenoyl-CoA (n-C16:1CoA) ⇌ Trans-Hexadec-2-enoyl-CoA in the cytosol. 3-cis-2-trans-enoyl-CoA isomerase (EC 5.3.3.8), encoded by WP_035031713.1.
- FAD + Palmitoyl-CoA (n-C16:0CoA) ⇌ FADH2 + Trans-Hexadec-2-enoyl-CoA in the cytosol. Acyl-CoA dehydrogenase (hexadecanoyl-CoA) (EC 1.3.99.3), no gene assigned.
- (S)-3-Hydroxyhexadecanoyl-CoA ⇌ H2O + Trans-Hexadec-2-enoyl-CoA in the cytosol. 3-hydroxyacyl-CoA dehydratase (3-hydroxyhexadecanoyl-CoA) (EC 4.2.1.74), no gene assigned.
- Octadecenoyl-CoA (n-C18:1CoA) ⇌ Trans-Octadec-2-enoyl-CoA in the cytosol. 3-cis-2-trans-enoyl-CoA isomerase (EC 5.3.3.8), encoded by WP_035031713.1.
- (S)-3-Hydroxyoctadecanoyl-CoA ⇌ H2O + Trans-Octadec-2-enoyl-CoA in the cytosol. 3-hydroxyacyl-CoA dehydratase (3-hydroxyoctadecanoyl-CoA) (EC 4.2.1.134), no gene assigned.
- (S)-3-Hydroxydecanoyl-CoA ⇌ Trans-Dec-2-enoyl-CoA + H2O in the cytosol. 3-hydroxyacyl-CoA dehydratase (3-hydroxydecanoyl-CoA) (EC 4.2.1.74), no gene assigned.
- (S)-3-Hydroxybutanoyl-CoA + NAD+ → Acetoacetyl-CoA + H+ + NADH in the cytosol. 3-hydroxyacyl-CoA dehydrogenase (acetoacetyl-CoA) (EC 1.1.1.35), encoded by WP_035031713.1.
- 2 Acetyl-CoA ⇌ Acetoacetyl-CoA + CoA in the cytosol. Acetyl-CoA C-acetyltransferase (EC 2.3.1.9), encoded by WP_035031742.1.
- (S)-3-Hydroxydecanoyl-CoA + NAD+ → 3-Oxodecanoyl-CoA + H+ + NADH in the cytosol. 3-hydroxyacyl-CoA dehydrogenase (3-oxodecanoyl-CoA) (EC 1.1.1.35), encoded by WP_035031713.1.
- (S)-3-Hydroxytetradecanoyl-CoA + NAD+ → 3-Oxotetradecanoyl-CoA + H+ + NADH in the cytosol. 3-hydroxyacyl-CoA dehydrogenase (3-oxotetradecanoyl-CoA) (EC 1.1.1.35), encoded by WP_035031713.1.
- (S)-3-Hydroxyhexadecanoyl-CoA + NAD+ → 3-Oxohexadecanoyl-CoA + H+ + NADH in the cytosol. 3-hydroxyacyl-CoA dehydrogenase (3-oxohexadecanoyl-CoA) (EC 1.1.1.35), encoded by WP_035031713.1.
- Acetyl-CoA + Tetradecanoyl-CoA (n-C14:0CoA) ⇌ 3-Oxohexadecanoyl-CoA + CoA in the cytosol. Acetyl-CoA C-acyltransferase (tetradecanoyl-CoA) (r) (EC 2.3.1.9), no gene assigned.
- (S)-3-Hydroxyoctadecanoyl-CoA + NAD+ → 3-Oxooctadecanoyl-CoA + H+ + NADH in the cytosol. 3-hydroxyacyl-CoA dehydrogenase (3-oxooctadecanoyl-CoA) (EC 1.1.1.35), encoded by WP_035031713.1.
- 3-Oxooctadecanoyl-CoA + CoA ⇌ Acetyl-CoA + Palmitoyl-CoA (n-C16:0CoA) in the cytosol. Acetyl-CoA acyltransferase (hexadecanoyl-CoA), (r), no gene assigned.
- Acetyl-CoA + Butanoyl-CoA ⇌ 3-Oxohexanoyl-CoA + CoA in the cytosol. Acetyl-CoA C-acyltransferase (butanoyl-CoA) (r) (EC 2.3.1.9), encoded by WP_035031742.1.
- 3-Oxohexanoyl-CoA + H+ + NADH ⇌ (S)-3-Hydroxyhexanoyl-CoA + NAD+ in the cytosol. 3-hydroxyacyl-CoA dehydrogenase (3-oxohexanoyl-CoA) (EC 1.1.1.35), no gene assigned.
- (S)-3-Hydroxyhexanoyl-CoA + NAD+ → 3-Oxohexanoyl-CoA + H+ + NADH in the cytosol. 3-hydroxyacyl-CoA dehydrogenase (3-oxohexanoyl-CoA) (EC 1.1.1.35), encoded by WP_035031713.1.
- Acetyl-CoA + Hexanoyl-CoA (n-C6:0CoA) ⇌ 3-Oxooctanoyl-CoA + CoA in the cytosol. Acetyl-CoA C-acyltransferase (hexanoyl-CoA) (r) (EC 2.3.1.9), no gene assigned.
- 3-Oxooctanoyl-CoA + H+ + NADH ⇌ (S)-3-Hydroxyoctanoyl-CoA + NAD+ in the cytosol. 3-hydroxyacyl-CoA dehydrogenase (3-oxooctanoyl-CoA) (EC 1.1.1.35), no gene assigned.
- (S)-3-Hydroxyoctanoyl-CoA + NAD+ → 3-Oxooctanoyl-CoA + H+ + NADH in the cytosol. 3-hydroxyacyl-CoA dehydrogenase (3-oxooctanoyl-CoA) (EC 1.1.1.35), encoded by WP_035031713.1.
- Acetyl-CoA + ATP + Bicarbonate → ADP + H+ + Malonyl-CoA + Phosphate in the cytosol. Acetyl-CoA carboxylase (EC 6.4.1.2), encoded by WP_035027864.1 and WP_035027868.1 and WP_035027871.1 and WP_035027874.1.
- Acyl carrier protein + Malonyl-CoA ⇌ CoA + Malonyl-[acyl-carrier protein] in the cytosol. Malonyl-CoA-ACP transacylase (EC 2.3.1.86), encoded by WP_035027861.1 and WP_035028479.1.
- Acetyl-ACP + H+ + Malonyl-[acyl-carrier protein] → Acyl carrier protein + Acetoacetyl-ACP + CO2 in the cytosol. Beta-ketoacyl-ACP synthase (EC 2.3.1.86), encoded by WP_035027854.1 or WP_035032676.1.
- Acyl carrier protein + Acetyl-CoA ⇌ Acetyl-ACP + CoA in the cytosol. Acetyl-CoA ACP transacylase (EC 2.3.1.86), encoded by WP_035027854.1 or (WP_035027854.1 and WP_035028479.1).
- Acetyl-CoA + H+ + Malonyl-[acyl-carrier protein] → Acetoacetyl-ACP + CO2 + CoA in the cytosol. Beta-ketoacyl-ACP synthase (2) (EC 2.3.1.180), encoded by WP_035027854.1.
- H+ + Malonyl-[acyl-carrier protein] → Acetyl-ACP + CO2 in the cytosol. Malonyl-ACP decarboxylase (EC 4.1.1.87), encoded by WP_035027854.1.
- 3-Oxododecanoyl-CoA + H+ + NADH ⇌ (S)-3-Hydroxydodecanoyl-CoA + NAD+ in the cytosol. 3-hydroxyacyl-CoA dehydrogenase (3-oxododecanoyl-CoA) (EC 1.1.1.35), no gene assigned.
- (S)-3-Hydroxydodecanoyl-CoA + NAD+ → 3-Oxododecanoyl-CoA + H+ + NADH in the cytosol. 3-hydroxyacyl-CoA dehydrogenase (3-oxododecanoyl-CoA) (EC 1.1.1.35), encoded by WP_035031713.1.